Regulon: LOC101496040 targets
Species: Cicer arietinum
Database: PlantRegMap
Product: WUSCHEL-related homeobox 11-like
Method: promoter motif matches that lie in conserved elements or pass the FunTFBS conservation filter

Targets with a functional binding site (FunTFBS) (5):
LOC101508002, LOC101515695, LOC101500043, LOC105851674, LOC101513717

Targets with a motif in a conserved element (5):
LOC105851271, LOC101507664, LOC101494862, LOC101500792, LOC101500368
